Pde11a
Organism: Rattus norvegicus (translated from human by orthology)
Evidence: text mining, prediction, high-throughput screens or automatic expansion of pathway diagrams; not curated as such by hand
Identifier: Q8VID6
Protein name: Dual 3',5'-cyclic-AMP and -GMP phosphodiesterase 11A

Text-mined or predicted regulation:
Prdm14 regulates transcription of Pde11a [PAZAR, DoRothEA confidence D; PMID 20953172]
Transcription factors without a cited paper, each regulates transcription of Pde11a: A0A8I5ZMQ8, A6IHU9, Egr1, Fos, Foxa1, Gata2, Gata3, Hnf4a, Runx1, Tal1, Tfap2c [PAZAR, DoRothEA confidence D]; A6ILF7, Atf7, Eomes, Hmbox1, Maff, Mafg, Meis2, Onecut1, Pknox1, Q6MG87, Zeb2 [ReMap, DoRothEA confidence D]; Meis1 [HOCOMOCO, ReMap, DoRothEA confidence C]; Mitf [HOCOMOCO, PAZAR, DoRothEA confidence C]; Sox6 [JASPAR, ReMap, DoRothEA confidence C]